Organism: Didymella exigua CBS 183.55. Proteins placed by automatic annotation (unreviewed entries).

Other members. Genes: M421DRAFT_63019 (A0A6A5RQ37)

Pathway: 7,8-dihydroneopterin triphosphate biosynthesis (cofactor biosynthesis) in Didymella exigua CBS 183.55.
